Fatty acid degradation - Staphylococcus arlettae
KEGG pathway sarl00071
Organism: Staphylococcus arlettae (Prokaryotes > Bacteria > Bacilli > Staphylococcus)
Genes are placed on KEGG's reference pathway by orthology. The organism may not use every step.
Class: Metabolism > Lipid metabolism

Reactions
* (S)-3-Hydroxyhexadecanoyl-CoA <=> 3-Oxopalmitoyl-CoA. (S)-3-Hydroxyhexadecanoyl-CoA + NAD+ <=> 3-Oxopalmitoyl-CoA + NADH + H+ (R04737, EC 1.1.1.35). Catalysed by 3-hydroxyacyl-CoA dehydrogenase: SAP2_02760.
* 3-Oxopalmitoyl-CoA <=> Tetradecanoyl-CoA + Acetyl-CoA. Tetradecanoyl-CoA + Acetyl-CoA <=> CoA + 3-Oxopalmitoyl-CoA (R03991, EC 2.3.1.16). Catalysed by acetyl-CoA acyltransferase: SAP2_02750.
* (S)-3-Hydroxytetradecanoyl-CoA <=> 3-Oxotetradecanoyl-CoA. (S)-3-Hydroxytetradecanoyl-CoA + NAD+ <=> 3-Oxotetradecanoyl-CoA + NADH (R04739, EC 1.1.1.35). Catalysed by 3-hydroxyacyl-CoA dehydrogenase: SAP2_02760.
* 3-Oxotetradecanoyl-CoA <=> Lauroyl-CoA + Acetyl-CoA. Lauroyl-CoA + Acetyl-CoA <=> CoA + 3-Oxotetradecanoyl-CoA (R03858, EC 2.3.1.16). Catalysed by acetyl-CoA acyltransferase: SAP2_02750.
* (S)-3-Hydroxydodecanoyl-CoA <=> 3-Oxododecanoyl-CoA. (S)-3-Hydroxydodecanoyl-CoA + NAD+ <=> 3-Oxododecanoyl-CoA + NADH + H+ (R04741, EC 1.1.1.35). Catalysed by 3-hydroxyacyl-CoA dehydrogenase: SAP2_02760.
* 3-Oxododecanoyl-CoA <=> Decanoyl-CoA + Acetyl-CoA. Decanoyl-CoA + Acetyl-CoA <=> CoA + 3-Oxododecanoyl-CoA (R04742, EC 2.3.1.16). Catalysed by acetyl-CoA acyltransferase: SAP2_02750.
* (S)-Hydroxydecanoyl-CoA <=> 3-Oxodecanoyl-CoA. (S)-Hydroxydecanoyl-CoA + NAD+ <=> 3-Oxodecanoyl-CoA + NADH + H+ (R04743, EC 1.1.1.35). Catalysed by 3-hydroxyacyl-CoA dehydrogenase: SAP2_02760.
* 3-Oxodecanoyl-CoA <=> Octanoyl-CoA + Acetyl-CoA. Octanoyl-CoA + Acetyl-CoA <=> CoA + 3-Oxodecanoyl-CoA (R03778, EC 2.3.1.16). Catalysed by acetyl-CoA acyltransferase: SAP2_02750.
* (S)-3-Hydroxyoctanoyl-CoA <=> 3-Oxooctanoyl-CoA. (S)-3-Hydroxyoctanoyl-CoA + NAD+ <=> 3-Oxooctanoyl-CoA + NADH + H+ (R04745, EC 1.1.1.35). Catalysed by 3-hydroxyacyl-CoA dehydrogenase: SAP2_02760.
* 3-Oxooctanoyl-CoA <=> Hexanoyl-CoA + Acetyl-CoA. Hexanoyl-CoA + Acetyl-CoA <=> CoA + 3-Oxooctanoyl-CoA (R04747, EC 2.3.1.16). Catalysed by acetyl-CoA acyltransferase: SAP2_02750.
* (S)-Hydroxyhexanoyl-CoA <=> 3-Oxohexanoyl-CoA. (S)-Hydroxyhexanoyl-CoA + NAD+ <=> 3-Oxohexanoyl-CoA + NADH + H+ (R04748, EC 1.1.1.35). Catalysed by 3-hydroxyacyl-CoA dehydrogenase: SAP2_02760.
* 3-Oxohexanoyl-CoA <=> Butanoyl-CoA + Acetyl-CoA. Acetyl-CoA + Butanoyl-CoA <=> CoA + 3-Oxohexanoyl-CoA (R01177, EC 2.3.1.16, 2.3.1.9). Catalysed by acetyl-CoA C-acetyltransferase: SAP2_04470, vraB (SAP2_21920); acetyl-CoA acyltransferase: SAP2_02750.
* (S)-3-Hydroxybutanoyl-CoA <=> Acetoacetyl-CoA. (S)-3-Hydroxybutanoyl-CoA + NAD+ <=> Acetoacetyl-CoA + NADH + H+ (R01975, EC 1.1.1.35). Catalysed by 3-hydroxyacyl-CoA dehydrogenase: SAP2_02760.
* Acetoacetyl-CoA <=> Acetyl-CoA. 2 Acetyl-CoA <=> CoA + Acetoacetyl-CoA (R00238, EC 2.3.1.16, 2.3.1.9). Catalysed by acetyl-CoA C-acetyltransferase: SAP2_04470, vraB; acetyl-CoA acyltransferase: SAP2_02750.
* Hexadecanoic acid <=> Palmitoyl-CoA. ATP + Hexadecanoic acid + CoA <=> AMP + Palmitoyl-CoA + Diphosphate (R01280, EC 6.2.1.3). Catalysed by long-chain-fatty-acid---CoA ligase: SAP2_02780, vraA (SAP2_21930).
* Glutaryl-CoA => Crotonoyl-CoA. Glutaryl-CoA + FAD <=> FADH2 + Crotonoyl-CoA + CO2 (R02487, EC 1.3.8.6). Catalysed by glutaryl-CoA dehydrogenase: SAP2_02770.
* Aldehyde <=> Fatty acid. Aldehyde + NAD+ + H2O <=> Fatty acid + NADH + H+ (R00631, EC 1.2.1.3). Catalysed by aldehyde dehydrogenase (NAD+): SAP2_02920, SAP2_08280.

Modules complete in this genome
* beta-Oxidation, acyl-CoA synthesis (M00086)
